One subsystem of AGORA2 Dielma fastidiosa JC13, a genome-scale metabolic model of Dielma fastidiosa JC13, version 2.01: 10 reactions and 4 genes.

- dCMP + H2O + H+ <=> dUMP + Ammonium in the cytosol. DCMP Deaminase (EC 3.5.4.12), encoded by DAHG_RS14585. Rhea 22927; KEGG R01663; MetaNetX MNXR97185.
- dUMP + H2O => Deoxyuridine + phosphate in the cytosol. 5-Nucleotidase (dUMP) (EC 3.1.3.5, 3.1.3.89), encoded by DAHG_RS09885. Rhea 29358; KEGG R02102; MetaNetX MNXR102028.
- H2O + UMP => phosphate + Uridine in the cytosol. 5-Nucleotidase (UMP) (EC 3.1.3.5), encoded by DAHG_RS09885. Rhea 29362; KEGG R00963; MetaNetX MNXR102032.
- phosphate + Uridine <=> alpha-D-Ribose 1-phosphate + uracil in the cytosol. Pyrimidine-Nucleoside Phosphorylase (Uracil) (EC 2.4.2.2, 2.4.2.3), encoded by DAHG_RS17770. Rhea 24391; KEGG R01876; MetaNetX MNXR103377.
- cytosine + alpha-D-Ribose 1-phosphate <=> Cytidine + phosphate in the cytosol. pyrimidine nucleoside phosphorylase cytosine (EC 2.4.2.2), encoded by DAHG_RS17770. MetaNetX MNXR4547.
- Cytidine + H2O + H+ => Ammonium + Uridine in the cytosol. Cytidine Deaminase (EC 3.5.4.5), encoded by DAHG_RS17535. Rhea 16072; KEGG R01878; MetaNetX MNXR97039.
- dCMP + H2O => Deoxycytidine + phosphate in the cytosol. 5-Nucleotidase (dCMP) (EC 3.1.3.5, 3.1.3.89), encoded by DAHG_RS09885. Rhea 29366; KEGG R01664; MetaNetX MNXR102033.
- Deoxycytidine + H2O + H+ => Deoxyuridine + Ammonium in the cytosol. Deoxycytidine Deaminase (EC 3.5.4.5), encoded by DAHG_RS17535. Rhea 13436; KEGG R02485; MetaNetX MNXR97207.
- CMP + H2O => Cytidine + phosphate in the cytosol. 5-Nucleotidase (CMP) (EC 3.1.3.5, 3.1.3.91), encoded by DAHG_RS09885. Rhea 29370; KEGG R00511; MetaNetX MNXR102034.
- dTMP + H2O => phosphate + Thymidine in the cytosol. 5-Nucleotidase (dTMP) (EC 3.1.3.35, 3.1.3.5, 3.1.3.89), encoded by DAHG_RS09885. Rhea 11083; KEGG R01569; MetaNetX MNXR102035.

Subsystem: Pyrimidine catabolism